A KEGG organism pathway
Organism: Chelativorans sp. AA-79 (Prokaryotes > Bacteria > Alphaproteobacteria > Chelativorans)
Genes are placed on KEGG's reference pathway by orthology. The organism may not use every step.

Genes
- PVE73_13880: TolC family outer membrane protein [K12340]
- secDF (PVE73_14390): protein translocase subunit SecDF [K12257]
- secE (PVE73_14525): preprotein translocase subunit SecE [K03073]
- secG (PVE73_13480): preprotein translocase subunit SecG [K03075]
- secY (PVE73_13370): preprotein translocase subunit SecY [K03076]
- yajC (PVE73_14395): preprotein translocase subunit YajC [K03210]
- yidC (PVE73_20650): membrane protein insertase YidC [K03217]
- secA (PVE73_23730): preprotein translocase subunit SecA [K03070; EC 7.4.2.8]
- ftsY (PVE73_02675): signal recognition particle-docking protein FtsY [K03110]
- secB (PVE73_01120): protein-export chaperone SecB [K03071]
- ffh (PVE73_01720): signal recognition particle protein [K03106; EC 3.6.5.4]
- PVE73_14435: twin-arginine translocase TatA/TatE family subunit [K03116]
- tatB (PVE73_14430): Sec-independent protein translocase protein TatB [K03117]
- tatC (PVE73_14425): twin-arginine translocase subunit TatC [K03118]
- PVE73_28080: TrbC/VirB2 family protein [K03197]
- PVE73_28085: VirB3 family type IV secretion system protein [K03198]
- PVE73_28120: TrbG/VirB9 family P-type conjugative transfer protein [K03204]
- PVE73_28110: type IV secretion system protein [K03201]
- PVE73_28115: type IV secretion system protein [K03203]
- virB10 (PVE73_28125): type IV secretion system protein VirB10 [K03195]
- PVE73_28090: VirB4 family type IV secretion system protein [K03199; EC 7.4.2.8]
- virB11 (PVE73_28130): P-type DNA transfer ATPase VirB11 [K03196; EC 7.4.2.8]
- PVE73_11630: conjugal transfer protein TraG [K03205; EC 7.4.2.8]
- PVE73_20945: conjugal transfer protein TraG [K03205; EC 7.4.2.8]
- PVE73_24705: conjugal transfer protein TraG [K03205; EC 7.4.2.8]
- traG (PVE73_27065): Ti-type conjugative transfer system protein TraG [K03205; EC 7.4.2.8]
- PVE73_28135: type IV secretory system conjugative DNA transfer family protein [K03205; EC 7.4.2.8]
- tssI (PVE73_08070): type VI secretion system tip protein TssI/VgrG [K11904]
- PVE73_08045: type VI secretion system tube protein Hcp [K11903]
- PVE73_19450: type VI secretion system tube protein Hcp [K11903]
- tssM (PVE73_07945): type VI secretion system membrane subunit TssM [K11891]
- tssM (PVE73_19515): type VI secretion system membrane subunit TssM [K11891]
- tssL (PVE73_07940): type VI secretion system protein TssL, long form [K11892]
- tssL (PVE73_19510): type VI secretion system protein TssL, long form [K11892]
- tssH (PVE73_08020): type VI secretion system ATPase TssH [K11907]
- tssH (PVE73_19455): type VI secretion system ATPase TssH [K11907]

Name of this pathway: Bacterial secretion system - Chelativorans sp. AA-79
KEGG pathway chea03070
Class: Environmental Information Processing > Membrane transport

Gram-negative bacteria secrete a wide range of proteins whose functions include biogenesis of organelles, such as pilli and flagella, nutrient acquisition, virulence, and efflux of drugs and other toxins. Six distinct secretion systems have been shown to mediate protein export through the inner and outer membranes of Gram-negative bacteria. These pathways are highly conserved throughout the Gram-negative bacterial species. In Gram-positive bacteria, secreted proteins are commonly translocated across the single membrane by the Sec pathway or the two-arginine (Tat) pathway.
